# ABC transporters - Mucinivorans hirudinis
KEGG pathway rbc02010
Organism: Mucinivorans hirudinis (Prokaryotes > Bacteria > Bacteroidota > Mucinivorans)
Genes are placed on KEGG's reference pathway by orthology. The organism may not use every step.
Class: Environmental Information Processing > Membrane transport

Interactions and regulation (reference wiring, genes placed by orthology)
- Key: -> activation, -| inhibition, => induced expression, =| repressed expression, --- binding, -+- dissociation, ..> indirect effect, -/- lost interaction, ... state change.
- Orthophosphate is linked to the complex of BN938_2250 [pstB]/BN938_2738 [pstB] + BN938_2249 [pstA]/BN938_2737 [pstA] + BN938_2248 [pstC]/BN938_2736 [pstC] + BN938_2247 [pstS]/BN938_2735 [pstS] (relation type not given)
- Spermidine/Putrescine is linked to the complex of BN938_2101 [potA] + BN938_2102 [potB] + BN938_2103 [potC] + BN938_2099 [potD] (relation type not given)
- Lipoprotein is linked to the complex of BN938_0935 [lolD] + BN938_0063 [lolC_E_F]/BN938_1307 [lolC_E_F] (relation type not given)
- Lipopolysaccharide is linked to the complex of BN938_1617 [lptB] + BN938_0739 [lptG] + BN938_0015 [lptF] (relation type not given)
- Phospholipid is linked to the complex of BN938_1674 [mlaF] + BN938_1514 [mlaE] + BN938_0984 [mlaD] (relation type not given)
- Zinc cation is linked to the complex of BN938_1189 [znuC] + BN938_1322 [znuB] + BN938_1188 [znuA] (relation type not given)

Genes
- BN938_2099: ABC transporter, periplasmic spermidine putrescine-binding protein PotD [K11069]
- BN938_2103: Spermidine Putrescine ABC transporter permease component potC [K11070]
- BN938_2102: Spermidine Putrescine ABC transporter permease component PotB [K11071]
- BN938_2101: Putrescine transport ATP-binding protein PotA [K11072; EC 7.6.2.11]
- BN938_0984: ABC transporter-related permease with MCE domain [K02067]
- BN938_1514: ABC-type transport system involved in resistance to organic solvents, permease component [K02066]
- BN938_1674: Methionine ABC transporter ATP-binding protein [K02065]
- BN938_2247: Phosphate ABC transporter, periplasmic phosphate-binding protein PstS [K02040]
- BN938_2735: Phosphate ABC transporter, periplasmic phosphate-binding protein PstS [K02040]
- BN938_2248: Phosphate transport system permease protein PstC [K02037]
- BN938_2736: Phosphate transport system permease protein PstC [K02037]
- BN938_2249: Phosphate transport system permease protein PstA [K02038]
- BN938_2737: Phosphate transport system permease protein PstA [K02038]
- BN938_2250: Phosphate transport ATP-binding protein PstB [K02036; EC 7.3.2.1]
- BN938_2738: Phosphate transport ATP-binding protein PstB [K02036; EC 7.3.2.1]
- BN938_1188: Zinc ABC transporter [K09815]
- BN938_1322: Zinc ABC transporter/inner membrane permease protein ZnuB [K09816]
- BN938_1189: Zinc ABC transporter ZnuC [K09817; EC 7.2.2.20]
- BN938_0063: Lipoprotein releasing system transmembrane protein LolC [K09808]
- BN938_1307: ABC transporter permease protein [K09808]
- BN938_0935: Lipoprotein releasing system ATP-binding protein LolD [K09810; EC 7.6.2.-]
- BN938_0015: putative membrane protein [K07091]
- BN938_0739: putative membrane protein [K11720]
- BN938_1617: Lipopolysaccharide ABC transporter LptB [K06861; EC 7.5.2.5]
- BN938_2895: Cell division protein FtsX [K09811]
- BN938_1209: Cell division transporter FtsE [K09812]
- BN938_1372: Lipid A export ATP-binding/permease protein MsbA [K11085; EC 7.5.2.6]
